Organism: Cyprinus carpio carpio. Proteins placed by automatic annotation (unreviewed entries).

Sub-pathway: 5-aminolevulinate from glycine
Step 1 of 1: 5-aminolevulinate synthase (EC 2.3.1.37). Genes: ENSCCRG00000047361.2 (A0A8C1F4X9)
  succinyl-CoA + glycine + H(+) = 5-aminolevulinate + CO2 + CoA [RHEA:12921]

Sub-pathway: coproporphyrinogen-III from 5-aminolevulinate
Step 1 of 4: porphobilinogen synthase (EC 4.2.1.24). Genes: ENSCCRG00000053198.1 (A0A8C1I1W5)
  2 5-aminolevulinate = porphobilinogen + 2 H2O + H(+) [RHEA:24064]
Step 2 of 4: hydroxymethylbilane synthase (EC 2.5.1.61). Genes: ENSCCRG00000009561.2 (A0A8C1AEY4), ENSCCRG00000026061.2 (A0A8C1CML3)
  4 porphobilinogen + H2O = hydroxymethylbilane + 4 NH4(+) [RHEA:13185]
Step 3 of 4: uroporphyrinogen-III synthase (EC 4.2.1.75). Genes: ENSCCRG00000027272.2 (A0A8C1HHV2)
  hydroxymethylbilane = uroporphyrinogen III + H2O [RHEA:18965]
Step 4 of 4: uroporphyrinogen decarboxylase (EC 4.1.1.37). Genes: ENSCCRG00000048752.2 (A0A8C1FAS1)
  uroporphyrinogen III + 4 H(+) = coproporphyrinogen III + 4 CO2 [RHEA:19865]
  uroporphyrinogen I + 4 H(+) = coproporphyrinogen I + 4 CO2 [RHEA:31239]

Sub-pathway: protoporphyrin-IX from protoporphyrinogen-IX
Step 1 of 1: protoporphyrinogen oxidase (EC 1.3.3.4). Genes: ENSCCRG00000009456.2 (A0A8C1AEL0)
  protoporphyrinogen IX + 3 O2 = protoporphyrin IX + 3 H2O2 [RHEA:25576]

Not placed at a step:
Other members. Genes: ENSCCRG00000009561.2 (A0A8C1AEV8)

Pathway: protoporphyrin-IX biosynthesis (porphyrin-containing compound metabolism) in Cyprinus carpio carpio.
